Organism: Chryseobacterium shigense. Proteins placed by automatic annotation (unreviewed entries).

Sub-pathway: L-tryptophan from chorismate
Step 2 of 5: anthranilate phosphoribosyltransferase (EC 2.4.2.18). Genes: trpD (SAMN05421639_102176, A0A1N7I5J9), trpD (HNP36_000493, A0A841N7K2)
  N-(5-phospho-beta-D-ribosyl)anthranilate + diphosphate = 5-phospho-alpha-D-ribose 1-diphosphate + anthranilate [RHEA:11768]
Step 3 of 5: phosphoribosylanthranilate isomerase (EC 5.3.1.24). Genes: trpF (SAMN05421639_102178, A0A1N7I5G7), trpF (HNP36_000491, A0A841N7I0)
  N-(5-phospho-beta-D-ribosyl)anthranilate = 1-(2-carboxyphenylamino)-1-deoxy-D-ribulose 5-phosphate [RHEA:21540]
Step 4 of 5: indole-3-glycerol-phosphate synthase (EC 4.1.1.48). Genes: trpC (SAMN05421639_102177, A0A1N7I5G8), trpC (HNP36_000492, A0A841NDL5)
  1-(2-carboxyphenylamino)-1-deoxy-D-ribulose 5-phosphate + H(+) = (1S,2R)-1-C-(indol-3-yl)glycerol 3-phosphate + CO2 + H2O [RHEA:23476]
Step 5 of 5: tryptophan synthase (EC 4.2.1.20). Genes: trpA (SAMN05421639_102183, A0A1N7I5H6), trpB (SAMN05421639_102182, A0A1N7I5L8), trpB (HNP36_000489, A0A841MWW0), trpA (HNP36_000488, A0A841NEX4)
  (1S,2R)-1-C-(indol-3-yl)glycerol 3-phosphate + L-serine = D-glyceraldehyde 3-phosphate + L-tryptophan + H2O [RHEA:10532]

Pathway: L-tryptophan biosynthesis (amino-acid biosynthesis) in Chryseobacterium shigense.
